Folate biosynthesis in Naasia aerilata NBRC 108725

Genome GCF_030296595.1 (Actinomycetota); 6 of 9 orthologous groups present.

- FolE, GTP cyclohydrolase I (COG0302; EC 3.5.4.16): QUE51_RS05345 (WP_286278583.1, 231 aa)
  GTP + H2O = 7,8-dihydroneopterin 3'-triphosphate + formate + H(+)
- FolB, Dihydroneopterin aldolase (COG1539; EC 4.1.2.25): QUE51_RS05335 (WP_286278581.1, 281 aa)
  7,8-dihydroneopterin = 6-hydroxymethyl-7,8-dihydropterin + glycolaldehyde
- FolK, 7,8-dihydro-6-hydroxymethylpterin-pyrophosphokinase (COG0801; EC 2.7.6.3): QUE51_RS05335 (WP_286278581.1, 281 aa)
  6-hydroxymethyl-7,8-dihydropterin + ATP = (7,8-dihydropterin-6-yl)methyl diphosphate + AMP + H(+)
- FolP, Dihydropteroate synthase (COG0294; EC 2.5.1.15): QUE51_RS05340 (WP_286278582.1, 268 aa)
  (7,8-dihydropterin-6-yl)methyl diphosphate + 4-aminobenzoate = 7,8-dihydropteroate + diphosphate
- FolC, Folylpolyglutamate synthase/Dihydrofolate synthase (COG0285; EC 6.3.2.12;EC 6.3.2.17): QUE51_RS11920 (WP_286276603.1, 504 aa)
  7,8-dihydropteroate + L-glutamate + ATP = 7,8-dihydrofolate + ADP + phosphate + H(+); (6S)-5,6,7,8-tetrahydrofolyl-(gamma-L-Glu)(n) + L-glutamate + ATP = (6S)-5,6,7,8-tetrahydrofolyl-(gamma-L-Glu)(n+1) + ADP + phosphate + H(+)
- FolA, Dihydrofolate reductase (COG0262; EC 1.5.1.3): QUE51_RS02455 (WP_286278040.1, 188 aa), QUE51_RS05395 (WP_286278590.1, 194 aa), QUE51_RS09290 (WP_286276115.1, 199 aa), QUE51_RS11785 (WP_286276579.1, 199 aa), QUE51_RS11805 (WP_286276583.1, 203 aa), QUE51_RS11860 (WP_286276595.1, 202 aa), QUE51_RS15410 (WP_286277237.1, 182 aa), QUE51_RS15420 (WP_286277239.1, 226 aa), QUE51_RS17305 (WP_286277557.1, 183 aa)
  (6S)-5,6,7,8-tetrahydrofolate + NADP(+) = 7,8-dihydrofolate + NADPH + H(+)
Not found in this genome: FolE2 (COG1469), NIF3 (COG0327), PhoA (COG1785)
